Lipid IV(A) biosynthesis in Pseudomonas abietaniphila

Class: Glycolipid biosynthesis. Proteins placed by automatic annotation (unreviewed entries).

Sub-pathway: lipid IV(A) from (3R)-3-hydroxytetradecanoyl-[acyl-carrier-protein] and UDP-N-acetyl-alpha-D-glucosamine
Step 1 of 6: acyl-[acyl-carrier-protein]--UDP-N-acetylglucosamine O-acyltransferase (EC 2.3.1.129). Genes: lpxA (SAMN05216605_105212, A0A1G8AYP0)
  a (3R)-hydroxyacyl-[ACP] + UDP-N-acetyl-alpha-D-glucosamine = a UDP-3-O-[(3R)-3-hydroxyacyl]-N-acetyl-alpha-D-glucosamine + holo-[ACP] [RHEA:67812]
Step 2 of 6: UDP-3-O-acyl-N-acetylglucosamine deacetylase (EC 3.5.1.108). Genes: lpxC (SAMN05216605_108291, A0A1G8FRY4)
  a UDP-3-O-[(3R)-3-hydroxyacyl]-N-acetyl-alpha-D-glucosamine + H2O = a UDP-3-O-[(3R)-3-hydroxyacyl]-alpha-D-glucosamine + acetate [RHEA:67816]
Step 4 of 6: UDP-2,3-diacylglucosamine diphosphatase (EC 3.6.1.54). Genes: lpxH (SAMN05216605_11723, A0A1G8NAM6)
  UDP-2-N,3-O-bis[(3R)-3-hydroxytetradecanoyl]-alpha-D-glucosamine + H2O = 2-N,3-O-bis[(3R)-3-hydroxytetradecanoyl]-alpha-D-glucosaminyl 1-phosphate + UMP + 2 H(+) [RHEA:25213]
Step 6 of 6: tetraacyldisaccharide 4'-kinase (EC 2.7.1.130). Genes: lpxK (SAMN05216605_11957, A0A1G8PQ31)
  a lipid A disaccharide + ATP = a lipid IVA + ADP + H(+) [RHEA:67840]
